# Predicted complex E2F1-E2F2-E2F3-E2F5 and others
Organism: Homo sapiens
Complex Portal accession: CPX-20759

Components:
- MCIDAS (Multicilin, UniProt D6RGH6)
- E2F3 (Transcription factor E2F3, UniProt O00716)
- RBL1 (Retinoblastoma-like protein 1, UniProt P28749)
- E2F1 (Transcription factor E2F1, UniProt Q01094)
- RBL2 (Retinoblastoma-like protein 2, UniProt Q08999)
- TFDP2 (Transcription factor Dp-2, UniProt Q14188)
- E2F2 (Transcription factor E2F2, UniProt Q14209)
- E2F5 (Transcription factor E2F5, UniProt Q15329)

hu.MAP: huMAP3_05947.1
Evidence: machine learning method evidence used in automatic assertion (ECO:0008004)